5-phospho-alpha-D-ribose 1-diphosphate biosynthesis in Burkholderia latens

Class: Metabolic intermediate biosynthesis. Proteins placed by automatic annotation (unreviewed entries).

Sub-pathway: 5-phospho-alpha-D-ribose 1-diphosphate from D-ribose 5-phosphate (route I)
Step 1 of 1: ribose-phosphate diphosphokinase (EC 2.7.6.1). Genes: prs (F7R21_21890, A0A1B4NUR3)
  D-ribose 5-phosphate + ATP = 5-phospho-alpha-D-ribose 1-diphosphate + AMP + H(+) [RHEA:15609]
